A KEGG organism pathway
Organism: Pseudidiomarina andamanensis (Prokaryotes > Bacteria > other Gammaproteobacteria > Pseudidiomarina)
The steps and any description are KEGG's general ones. This genome's genes are matched to them by orthology.
Only part of this genome's gene assignments is listed here.

[Reactions]
D-Glyceraldehyde 3-phosphate <=> 3-Phospho-D-glyceroyl phosphate. D-Glyceraldehyde 3-phosphate + Orthophosphate + NAD+ <=> 3-Phospho-D-glyceroyl phosphate + NADH + H+ (R01061, EC 1.2.1.12). Catalysed by glyceraldehyde 3-phosphate dehydrogenase (phosphorylating): D3795_03080.
Phosphoenolpyruvate => Pyruvate. ATP + Pyruvate <=> ADP + Phosphoenolpyruvate (R00200, EC 2.7.1.40). Catalysed by pyruvate kinase: pyk (D3795_03085).
Oxaloacetate => Phosphoenolpyruvate. ATP + Oxaloacetate <=> ADP + Phosphoenolpyruvate + CO2 (R00341, EC 4.1.1.49). Catalysed by phosphoenolpyruvate carboxykinase (ATP): pckA (D3795_10035).
[Dihydrolipoyllysine-residue acetyltransferase] S-acetyldihydrolipoyllysine <=> Acetyl-CoA + Enzyme N6-(dihydrolipoyl)lysine. Acetyl-CoA + Enzyme N6-(dihydrolipoyl)lysine <=> CoA + [Dihydrolipoyllysine-residue acetyltransferase] S-acetyldihydrolipoyllysine (R02569, EC 2.3.1.12). Catalysed by pyruvate dehydrogenase E2 component (dihydrolipoyllysine-residue acetyltransferase): aceF (D3795_10845).
Enzyme N6-(dihydrolipoyl)lysine <=> Enzyme N6-(lipoyl)lysine. Enzyme N6-(dihydrolipoyl)lysine + NAD+ <=> Enzyme N6-(lipoyl)lysine + NADH + H+ (R07618, EC 1.8.1.4). Catalysed by dihydrolipoyl dehydrogenase: lpdA (D3795_10850).
Acetate => Acetyl-CoA. ATP + Acetate + CoA <=> AMP + Diphosphate + Acetyl-CoA (R00235, EC 6.2.1.1). Catalysed by acetyl-CoA synthetase: acs (D3795_00165).
Ethanol <=> Acetaldehyde. Ethanol + NAD+ <=> Acetaldehyde + NADH + H+ (R00754, EC 1.1.1.1). Catalysed by S-(hydroxymethyl)glutathione dehydrogenase / alcohol dehydrogenase: D3795_04390.

The pathway described above: Glycolysis / Gluconeogenesis - Pseudidiomarina andamanensis
KEGG pathway panm00010
Class: Metabolism > Carbohydrate metabolism

[Modules complete in this genome]
Glycolysis, core module involving three-carbon compounds (M00002)
Gluconeogenesis, oxaloacetate => fructose-6P (M00003)
